Pathway: Folate biosynthesis - Buteo buteo (common buzzard)
KEGG pathway bbut00790
Organism: Buteo buteo (common buzzard) (Eukaryotes > Animals > Birds > Accipitriformes)
Genes are placed on KEGG's reference pathway by orthology. The organism may not use every step.
Only part of this genome's gene assignments is listed here.
Class: Metabolism > Metabolism of cofactors and vitamins

Tetrahydrobiopterin biosynthesis, GTP => BH4 (module M00842, complete in this genome)
(1) GTP => Formamidopyrimidine nucleoside triphosphate. GTP + H2O <=> Formamidopyrimidine nucleoside triphosphate (R00428, EC 3.5.4.16). Catalysed by GTP cyclohydrolase IA: GCH1 (142031810).
(2) Formamidopyrimidine nucleoside triphosphate => 2,5-Diaminopyrimidine nucleoside triphosphate. Formamidopyrimidine nucleoside triphosphate + H2O <=> 2,5-Diaminopyrimidine nucleoside triphosphate + Formate (R05046, EC 3.5.4.16). Catalysed by GTP cyclohydrolase IA: GCH1.
(3) 2,5-Diaminopyrimidine nucleoside triphosphate <=> 2,5-Diamino-6-(5'-triphosphoryl-3',4'-trihydroxy-2'-oxopentyl)-amino-4-oxopyrimidine (R05048, EC 3.5.4.16). Catalysed by GTP cyclohydrolase IA: GCH1.
(4) 2,5-Diamino-6-(5'-triphosphoryl-3',4'-trihydroxy-2'-oxopentyl)-amino-4-oxopyrimidine => 7,8-Dihydroneopterin 3'-triphosphate. 7,8-Dihydroneopterin 3'-triphosphate + H2O <=> 2,5-Diamino-6-(5'-triphosphoryl-3',4'-trihydroxy-2'-oxopentyl)-amino-4-oxopyrimidine (R04639, EC 3.5.4.16). Catalysed by GTP cyclohydrolase IA: GCH1.
(5) 7,8-Dihydroneopterin 3'-triphosphate => 6-Pyruvoyltetrahydropterin. 7,8-Dihydroneopterin 3'-triphosphate <=> 6-Pyruvoyltetrahydropterin + Triphosphate (R04286, EC 4.2.3.12). Catalysed by 6-pyruvoyltetrahydropterin/6-carboxytetrahydropterin synthase: PTS (142034236).
(6) 6-Pyruvoyltetrahydropterin => Tetrahydrobiopterin. Tetrahydrobiopterin + 2 NADP+ <=> 6-Pyruvoyltetrahydropterin + 2 NADPH + 2 H+ (R08208, EC 1.1.1.153). Catalysed by sepiapterin reductase: SPR (142036797).

Molybdenum cofactor biosynthesis, GTP => molybdenum cofactor (module M00880, complete in this genome)
(1) GTP => (8S)-3',8-Cyclo-7,8-dihydroguanosine 5'-triphosphate. GTP + S-Adenosyl-L-methionine + Reduced acceptor <=> (8S)-3',8-Cyclo-7,8-dihydroguanosine 5'-triphosphate + 5'-Deoxyadenosine + L-Methionine + Acceptor (R09394, EC 4.1.99.22). Catalysed by GTP 3',8-cyclase / cyclic pyranopterin monophosphate synthase: MOCS1 (142038003).
(2) (8S)-3',8-Cyclo-7,8-dihydroguanosine 5'-triphosphate => Precursor Z. (8S)-3',8-Cyclo-7,8-dihydroguanosine 5'-triphosphate + H2O <=> Precursor Z + Diphosphate (R11372, EC 4.6.1.17). Catalysed by GTP 3',8-cyclase / cyclic pyranopterin monophosphate synthase: MOCS1.
(3) Precursor Z => Molybdopterin. Precursor Z + 2 Thiocarboxy-[sulfur-carrier protein] <=> Molybdopterin + 2 Sulfur-carrier protein (R09395, EC 2.8.1.12). Catalysed by molybdopterin synthase catalytic subunit: 142027116.
(4) Molybdopterin => Adenylated molybdopterin. ATP + Molybdopterin <=> Diphosphate + Adenylated molybdopterin (R09726, EC 2.7.7.75). Catalysed by gephyrin: GPHN (142032164).
(5) Adenylated molybdopterin => Molybdoenzyme molybdenum cofactor. Adenylated molybdopterin + Molybdate <=> Molybdoenzyme molybdenum cofactor + AMP + H2O (R09735, EC 2.10.1.1). Catalysed by gephyrin: GPHN.

Further reactions
* Dihydropteroate => Dihydrofolate. ATP + Dihydropteroate + L-Glutamate <=> ADP + Orthophosphate + Dihydrofolate (R02237, EC 6.3.2.17). Catalysed by folylpolyglutamate synthase: FPGS (142043446).
* Dihydrofolate <=> Tetrahydrofolate. Tetrahydrofolate + NAD+ <=> Dihydrofolate + NADH + H+ (R00936, EC 1.5.1.3). Catalysed by dihydrofolate reductase: DHFR (142026802).
* Dihydrofolate <=> Tetrahydrofolate. Tetrahydrofolate + NADP+ <=> Dihydrofolate + NADPH + H+ (R00939, EC 1.5.1.3). Catalysed by dihydrofolate reductase: DHFR.
* 7,8-Dihydroneopterin 3'-triphosphate => 6-Carboxy-5,6,7,8-tetrahydropterin. 7,8-Dihydroneopterin 3'-triphosphate + H2O <=> 6-Carboxy-5,6,7,8-tetrahydropterin + Acetaldehyde + Triphosphate (R09959, EC 4.1.2.50). Catalysed by 6-pyruvoyltetrahydropterin/6-carboxytetrahydropterin synthase: PTS.
* Dihydrofolate <=> Folate. Dihydrofolate + NAD+ <=> Folate + NADH + H+ (R02235, EC 1.5.1.3). Catalysed by dihydrofolate reductase: DHFR.
* Folate => Tetrahydrofolate. Tetrahydrofolate + 2 NAD+ <=> Folate + 2 NADH + 2 H+ (R00937, EC 1.5.1.3). Catalysed by dihydrofolate reductase: DHFR.
* Tetrahydrofolate <=> THF-L-glutamate. ATP + Tetrahydrofolate + L-Glutamate <=> ADP + Orthophosphate + THF-L-glutamate (R00942, EC 6.3.2.17). Catalysed by folylpolyglutamate synthase: FPGS.
* Folate => Tetrahydrofolate. Tetrahydrofolate + 2 NADP+ <=> Folate + 2 NADPH + 2 H+ (R00940, EC 1.5.1.3). Catalysed by dihydrofolate reductase: DHFR.
* Dihydrofolate <=> Folate. Dihydrofolate + NADP+ <=> Folate + NADPH + H+ (R02236, EC 1.5.1.3). Catalysed by dihydrofolate reductase: DHFR.
* 6-Pyruvoyltetrahydropterin => 6-Lactoyl-5,6,7,8-tetrahydropterin. 6-Lactoyl-5,6,7,8-tetrahydropterin + NADP+ <=> 6-Pyruvoyltetrahydropterin + NADPH + H+ (R04285, EC 1.1.1.184, 1.1.1.21). Catalysed by aldehyde reductase: 142041965, 142041969; carbonyl reductase 1: 142033642.
* 6-Lactoyl-5,6,7,8-tetrahydropterin => Tetrahydrobiopterin. Tetrahydrobiopterin + NADP+ <=> 6-Lactoyl-5,6,7,8-tetrahydropterin + NADPH + H+ (R01813, EC 1.1.1.153). Catalysed by sepiapterin reductase: SPR.
* Tetrahydrobiopterin => 4a-Hydroxytetrahydrobiopterin. L-Phenylalanine + Tetrahydrobiopterin + Oxygen <=> L-Tyrosine + 4a-Hydroxytetrahydrobiopterin (R07211, EC 1.14.16.1). Catalysed by phenylalanine-4-hydroxylase: PAH (142042263).
* 4a-Hydroxytetrahydrobiopterin => Dihydrobiopterin. 4a-Hydroxytetrahydrobiopterin <=> Dihydrobiopterin + H2O (R04734, EC 4.2.1.96). Catalysed by 4a-hydroxytetrahydrobiopterin dehydratase: PCBD1 (142030017), PCBD2 (142044502).
* Dihydrobiopterin <=> Tetrahydrobiopterin. Dihydrobiopterin + NADH + H+ <=> Tetrahydrobiopterin + NAD+ (R01793, EC 1.5.1.34). Catalysed by dihydropteridine reductase: QDPR (142029169).
* Tetrahydrobiopterin => 4a-Hydroxytetrahydrobiopterin. L-Tyrosine + Tetrahydrobiopterin + Oxygen <=> 3,4-Dihydroxy-L-phenylalanine + 4a-Hydroxytetrahydrobiopterin (R07212, EC 1.14.16.2). Catalysed by tyrosine 3-monooxygenase: TH (142039923), 142042193.
* Tetrahydrobiopterin => 4a-Hydroxytetrahydrobiopterin. L-Tryptophan + Tetrahydrobiopterin + Oxygen <=> 5-Hydroxy-L-tryptophan + 4a-Hydroxytetrahydrobiopterin (R07213, EC 1.14.16.4). Catalysed by tryptophan 5-monooxygenase: TPH1 (142039930), TPH2 (142044894).
* Dihydrobiopterin <=> Tetrahydrobiopterin. Dihydrobiopterin + NADPH + H+ <=> Tetrahydrobiopterin + NADP+ (R01794, EC 1.5.1.34). Catalysed by dihydropteridine reductase: QDPR.
* 7,8-Dihydrobiopterin => Tetrahydrobiopterin. Tetrahydrobiopterin + NADP+ <=> 7,8-Dihydrobiopterin + NADPH + H+ (R11765, EC 1.5.1.3). Catalysed by dihydrofolate reductase: DHFR.
* Sepiapterin => 7,8-Dihydrobiopterin. 7,8-Dihydrobiopterin + NADP+ <=> Sepiapterin + NADPH + H+ (R02975, EC 1.1.1.153, 1.1.1.184). Catalysed by sepiapterin reductase: SPR; carbonyl reductase 1: 142033642.
* 6-Pyruvoyltetrahydropterin => 6-(1'-Hydroxy-2'-oxopropyl)-tetrahydropterin. 6-(1'-Hydroxy-2'-oxopropyl)-tetrahydropterin + NADP+ <=> 6-Pyruvoyltetrahydropterin + NADPH + H+ (R11763, EC 1.1.1.153). Catalysed by sepiapterin reductase: SPR.
* 6-(1'-Hydroxy-2'-oxopropyl)-tetrahydropterin => Tetrahydrobiopterin. Tetrahydrobiopterin + NADP+ <=> 6-(1'-Hydroxy-2'-oxopropyl)-tetrahydropterin + NADPH + H+ (R11764, EC 1.1.1.21). Catalysed by aldehyde reductase: 142041965, 142041969.
* Molybdoenzyme molybdenum cofactor => Thio-molybdenum cofactor. Molybdoenzyme molybdenum cofactor + L-Cysteine + Reduced acceptor + H+ <=> Thio-molybdenum cofactor + L-Alanine + H2O + Acceptor (R11583, EC 2.8.1.9). Catalysed by molybdenum cofactor sulfurtransferase: MOCOS (142028842).
* THF-polyglutamate <=> THF-polyglutamate. ATP + THF-polyglutamate(n) + L-Glutamate <=> ADP + Orthophosphate + THF-polyglutamate(n+1) (R04241, EC 6.3.2.17). Catalysed by folylpolyglutamate synthase: FPGS.
* THF-polyglutamate => Tetrahydrofolate. THF-polyglutamate + (n-1) H2O <=> Tetrahydrofolate + (n-1) L-Glutamate (R04242, EC 3.4.19.9). Catalysed by gamma-glutamyl hydrolase: GGH (142029078).

Modules complete in this genome
* Tetrahydrobiopterin biosynthesis, GTP => BH4 (M00842)
* Molybdenum cofactor biosynthesis, GTP => molybdenum cofactor (M00880)
